Glutathione biosynthesis in Roseivivax halodurans JCM 10272

Class: Sulfur metabolism. Proteins placed by automatic annotation (unreviewed entries).

Sub-pathway: glutathione from L-cysteine and L-glutamate
Step 2 of 2: glutathione synthase (EC 6.3.2.3). Genes: gshB (OCH239_17995, X7EGE4)
  gamma-L-glutamyl-L-cysteine + glycine + ATP = glutathione + ADP + phosphate + H(+) [RHEA:13557]
